A KEGG organism pathway
Organism: Candidatus Methanosuratincola verstraetei (Prokaryotes > Archaea > Thermoproteota > Methanosuratincola)
Genes are placed on KEGG's reference pathway by orthology. The organism may not use every step.
Only part of this genome's gene assignments is listed here.

Reactions
- L-Tyrosine <=> 3-(4-Hydroxyphenyl)pyruvate. L-Tyrosine + 2-Oxoglutarate <=> 3-(4-Hydroxyphenyl)pyruvate + L-Glutamate (R00734, EC 2.6.1.9). Catalysed by histidinol-phosphate aminotransferase: hisC (ACO0C9_00525).

Name of this pathway: Tyrosine metabolism - Candidatus Methanosuratincola verstraetei
KEGG pathway mvj00350
Class: Metabolism > Amino acid metabolism
